Organism: Tepidamorphus gemmatus. Proteins placed by automatic annotation (unreviewed entries).

Member: 4-hydroxybenzoate polyprenyltransferase (EC 2.5.1.39). Genes: ubiA (EDC22_106162, A0A4R3MD49)
  all-trans-octaprenyl diphosphate + 4-hydroxybenzoate = 4-hydroxy-3-(all-trans-octaprenyl)benzoate + diphosphate [RHEA:27782]
Member: 2-methoxy-6-polyprenyl-1,4-benzoquinol methylase (EC 2.1.1.201); demethylmenaquinone methyltransferase (EC 2.1.1.163). Genes: ubiE (EDC22_103318, A0A4R3MJS0)
  a 2-methoxy-6-(all-trans-polyprenyl)benzene-1,4-diol + S-adenosyl-L-methionine = a 5-methoxy-2-methyl-3-(all-trans-polyprenyl)benzene-1,4-diol + S-adenosyl-L-homocysteine + H(+) [RHEA:28286]
  a 2-demethylmenaquinol + S-adenosyl-L-methionine = a menaquinol + S-adenosyl-L-homocysteine + H(+) [RHEA:42640]
Member: 3-demethylubiquinol 3-O-methyltransferase (EC 2.1.1.64); 2-polyprenyl-6-hydroxyphenol methylase (EC 2.1.1.222). Genes: ubiG (EDC22_11261, A0A4R3LYT8)
  a 3-demethylubiquinol + S-adenosyl-L-methionine = a ubiquinol + S-adenosyl-L-homocysteine + H(+) [RHEA:44380]
  a 3-(all-trans-polyprenyl)benzene-1,2-diol + S-adenosyl-L-methionine = a 2-methoxy-6-(all-trans-polyprenyl)phenol + S-adenosyl-L-homocysteine + H(+) [RHEA:31411]
Other members. Genes: EDC22_103317 (A0A4R3ME01), EDC22_102211 (A0A4R3MG60), EDC22_103149 (A0A4R3MHG3)

Pathway: ubiquinone biosynthesis (cofactor biosynthesis) in Tepidamorphus gemmatus.
